# Cell cycle organisation > cell cycle control > cyclin-dependent regulation > cyclin-dependent protein kinase inhibitor activities

Organism: Cardamine hirsuta
Source: MapMan bin assignment (PLAZA 5.0)

Cell cycle organisation > cell cycle control > cyclin-dependent regulation > cyclin-dependent protein kinase inhibitor activities > inhibitor (KRP/ICK) (7):
CARHR160140, CARHR101160, CARHR293050, CARHR039660, CARHR126600, CARHR094550, CARHR182920

Cell cycle organisation > cell cycle control > cyclin-dependent regulation > cyclin-dependent protein kinase inhibitor activities > inhibitor (SIM) (14):
- CARHR211160
- CARHR261560
- CARHR149050
- CARHR085040
- CARHR063800
- CARHR096780
- CARHR051790
- CARHR121260
- CARHR041430
- CARHR010870
- CARHR122020
- CARHR007810
- CARHR008010
- CARHR210990

Identifier: 13.1.1.3
Parent bin: Cell cycle organisation > cell cycle control > cyclin-dependent regulation
Child terms with annotated genes: Cell cycle organisation > cell cycle control > cyclin-dependent regulation > cyclin-dependent protein kinase inhibitor activities > inhibitor (KRP/ICK) (7); Cell cycle organisation > cell cycle control > cyclin-dependent regulation > cyclin-dependent protein kinase inhibitor activities > inhibitor (SIM) (14)
